Pathway: Nicotinate and nicotinamide metabolism - Commensalibacter melissae ESL0284
KEGG pathway comm00760
Organism: Commensalibacter melissae ESL0284 (Prokaryotes > Bacteria > Alphaproteobacteria > Commensalibacter)
Derived from the reference map by orthology, which does not show that the pathway is active here.
Class: Metabolism > Metabolism of cofactors and vitamins

[NAD biosynthesis, aspartate => quinolinate => NAD (module M00115, complete in this genome)]
1) L-Aspartate => Iminoaspartate. L-Aspartate + Oxygen <=> Iminoaspartate + Hydrogen peroxide (R00481, EC 1.4.3.16). Catalysed by L-aspartate oxidase: GN303_01720.
2) Iminoaspartate => Quinolinate. Quinolinate + 2 H2O + Orthophosphate <=> Iminoaspartate + Glycerone phosphate (R04292, EC 2.5.1.72). Catalysed by quinolinate synthase: nadA (GN303_01715).
3) Quinolinate => Nicotinate D-ribonucleotide. Nicotinate D-ribonucleotide + Diphosphate + CO2 <=> Quinolinate + 5-Phospho-alpha-D-ribose 1-diphosphate (R03348, EC 2.4.2.19). Catalysed by nicotinate-nucleotide pyrophosphorylase (carboxylating): GN303_01725.
4) Nicotinate D-ribonucleotide <=> Deamino-NAD+. ATP + Nicotinate D-ribonucleotide <=> Diphosphate + Deamino-NAD+ (R03005, EC 2.7.7.18). Catalysed by nicotinate-nucleotide adenylyltransferase: GN303_01270.
5) Deamino-NAD+ => NAD+. ATP + Deamino-NAD+ + L-Glutamine + H2O <=> AMP + Diphosphate + NAD+ + L-Glutamate (R00257, EC 6.3.5.1). Catalysed by NAD+ synthase (glutamine-hydrolysing): GN303_07260.

[Further reactions]
  Succinate semialdehyde => Succinate. Succinate semialdehyde + NAD+ + H2O <=> Succinate + NADH + H+ (R00713, EC 1.2.1.16). Catalysed by succinate-semialdehyde dehydrogenase / glutarate-semialdehyde dehydrogenase: GN303_00710, gabD (GN303_04975).
  Succinate semialdehyde => Succinate. Succinate semialdehyde + NADP+ + H2O <=> Succinate + NADPH + H+ (R00714, EC 1.2.1.16, 1.2.1.79). Catalysed by succinate-semialdehyde dehydrogenase / glutarate-semialdehyde dehydrogenase: GN303_00710, gabD.
  Nicotinate D-ribonucleotide <=> Nicotinate. Nicotinate D-ribonucleotide + Diphosphate + ADP + Orthophosphate <=> Nicotinate + 5-Phospho-alpha-D-ribose 1-diphosphate + ATP + H2O + H+ (R01724, EC 6.3.4.21). Catalysed by nicotinate phosphoribosyltransferase: GN303_05875.
  Nicotinate D-ribonucleotide => Nicotinate D-ribonucleoside. Nicotinate D-ribonucleotide + H2O <=> Nicotinate D-ribonucleoside + Orthophosphate (R03346, EC 3.1.3.5). Catalysed by 5'/3'-nucleotidase: surE (GN303_04265).
  Nicotinamide D-ribonucleotide <=> NAD+. ATP + Nicotinamide D-ribonucleotide <=> Diphosphate + NAD+ (R00137, EC 2.7.7.18). Catalysed by nicotinate-nucleotide adenylyltransferase: GN303_01270.
  NAD+ => NADP+. ATP + NAD+ <=> ADP + NADP+ (R00104, EC 2.7.1.23). Catalysed by NAD+ kinase: GN303_08145.
  NAD+ => Nicotinamide. NAD+ + Histone N6-acetyl-L-lysine + H2O <=> Nicotinamide + Histone-L-lysine + O-Acetyl-ADP-ribose + H+ (R10633, EC 2.3.1.286). Catalysed by NAD-dependent protein deacetylase/lipoamidase: GN303_00345.
  NAD+ => Nicotinamide. NAD+ + Protein N6-acetyl-L-lysine + H2O <=> Nicotinamide + Protein lysine + O-Acetyl-ADP-ribose + H+ (R10634, EC 2.3.1.286). Catalysed by NAD-dependent protein deacetylase/lipoamidase: GN303_00345.
  Nicotinamide D-ribonucleotide => Nicotinate D-ribonucleotide. Nicotinamide D-ribonucleotide + H2O <=> Nicotinate D-ribonucleotide + Ammonia (R02322, EC 3.5.1.42). Catalysed by nicotinamide-nucleotide amidase: GN303_04630.
  Nicotinamide D-ribonucleotide => Nicotinamide-beta-riboside. Nicotinamide D-ribonucleotide + H2O <=> Nicotinamide-beta-riboside + Orthophosphate (R02323, EC 3.1.3.5). Catalysed by 5'/3'-nucleotidase: surE.

[Compounds on the reference map, across all species]
NAD+; NADP+; Pyruvate; Succinate; L-Aspartate; Glycerone phosphate; Fumarate; Nicotinamide; Propanoate; Succinate semialdehyde; Nicotinate; 4-Aminobutanoate; Nicotinamide D-ribonucleotide; Nicotine; Deamino-NAD+; 2,3-Dimethylmaleate; 6-Hydroxynicotinate; (S)-6-Hydroxynicotine; 2,5-Dihydroxypyridine; Nicotinate D-ribonucleotide; 6-Hydroxypseudooxynicotine; Maleic acid; Maleamate; Methylitaconate; 1-Methylnicotinamide; 2-Methyleneglutarate; (R)-6-Hydroxynicotine; 2,6-Dihydroxypyridine; Nicotinamide-beta-riboside; 2,3,6-Trihydroxypyridine; (2R,3S)-2,3-Dimethylmalate; Quinolinate; 6-Oxo-1,4,5,6-tetrahydronicotinate; Nicotinurate; Iminoaspartate; Nicotinate D-ribonucleoside; N1-Methyl-2-pyridone-5-carboxamide; N1-Methyl-4-pyridone-5-carboxamide; 1-Methylpyrrolinium; 2,6-Dihydroxynicotinate; 2,6-Dihydroxypseudooxynicotine; 4-Methylaminobutyrate; 2,6-Dihydroxy-N-methylmyosmine; Blue pigment; 2-Formylglutarate; (R)-Nicotine; (S)-2-(Hydroxymethyl)glutarate; N-Formylmaleamic acid; 4-Oxo-1-(3-pyridyl)-1-butanone; 3-Succinoylpyridine; 6-Hydroxy-3-succinoylpyridine; Pseudooxynicotine; 3,3'-Bipyridine-2,2',5,5',6,6'-hexol; 5-(N-Methyl-4,5-dihydro-1H-pyrrol-2-yl)pyridin-2-ol; N-Methylmyosmine

[Modules complete in this genome]
  NAD biosynthesis, aspartate => quinolinate => NAD (M00115)

[Related pathways]
  Citrate cycle (TCA cycle); Alanine, aspartate and glutamate metabolism; Tryptophan metabolism; Pyruvate metabolism; C5-Branched dibasic acid metabolism
